Viral life cycle - HIV-1 - Flaviramulus sp. BrNp1-15
KEGG pathway sabu03250
Organism: Flaviramulus sp. BrNp1-15 (Prokaryotes > Bacteria > Bacteroidota > Flaviramulus)
Projected from a reference pathway through KEGG orthologs, so not all of it need apply to this organism.
Class: Genetic Information Processing > Information processing in viruses

Genes:
- MBM09_06290: peptidylprolyl isomerase [K03767; EC 5.2.1.8]
- MBM09_14470: peptidylprolyl isomerase [K03767; EC 5.2.1.8]
